# Streptomycin biosynthesis - Flaviflexus salsibiostraticola
KEGG pathway fsl00521
Organism: Flaviflexus salsibiostraticola (Prokaryotes > Bacteria > Actinomycetota > Flaviflexus)
Derived from the reference map by orthology, which does not show that the pathway is active here.
Class: Metabolism > Biosynthesis of other secondary metabolites

dTDP-L-Rha biosynthesis, Glc-1P => dTDP-L-Rha (module M00793, complete in this genome)
1) D-Glucose 1-phosphate => dTDP-glucose. dTTP + D-Glucose 1-phosphate <=> Diphosphate + dTDP-glucose (R02328, EC 2.7.7.24). Catalysed by glucose-1-phosphate thymidylyltransferase: rfbA (EJO69_11570).
2) dTDP-glucose => dTDP-4-oxo-6-deoxy-D-glucose. dTDP-glucose <=> dTDP-4-oxo-6-deoxy-D-glucose + H2O (R06513, EC 4.2.1.46). Catalysed by dTDP-glucose 4,6-dehydratase: rfbB (EJO69_11355).
3) dTDP-4-oxo-6-deoxy-D-glucose <=> dTDP-4-dehydro-beta-L-rhamnose (R06514, EC 5.1.3.13). Catalysed by dTDP-4-dehydrorhamnose 3,5-epimerase: EJO69_11560; dTDP-4-dehydrorhamnose 3,5-epimerase/reductase: EJO69_02195.
4) dTDP-4-dehydro-beta-L-rhamnose => dTDP-L-rhamnose. dTDP-L-rhamnose + NADP+ <=> dTDP-4-dehydro-beta-L-rhamnose + NADPH + H+ (R02777, EC 1.1.1.133). Catalysed by dTDP-4-dehydrorhamnose reductase: rfbD (EJO69_11565); dTDP-4-dehydrorhamnose 3,5-epimerase/reductase: EJO69_02195.

Further reactions
D-Glucose 1-phosphate <=> D-Glucose 6-phosphate (R08639, EC 5.4.2.2). Catalysed by phosphoglucomutase: EJO69_07895.
1D-myo-Inositol 3-phosphate => myo-Inositol. 1D-myo-Inositol 3-phosphate + H2O <=> myo-Inositol + Orthophosphate (R01187, EC 3.1.3.25). Catalysed by myo-inositol-1(or 4)-monophosphatase: EJO69_11580, EJO69_03805.
myo-Inositol => 2,4,6/3,5-Pentahydroxycyclohexanone. myo-Inositol + NAD+ <=> 2,4,6/3,5-Pentahydroxycyclohexanone + NADH + H+ (R01183, EC 1.1.1.18). Catalysed by myo-inositol 2-dehydrogenase / D-chiro-inositol 1-dehydrogenase: iolG (EJO69_03505).
D-Glucose => D-Glucose 6-phosphate. ATP + D-Glucose <=> ADP + D-Glucose 6-phosphate (R00299, EC 2.7.1.2). Catalysed by glucokinase: EJO69_07615.

Modules complete in this genome
dTDP-L-Rha biosynthesis, Glc-1P => dTDP-L-Rha (M00793)
